# Nitrogen metabolism - Dermochelys coriacea (leatherback sea turtle)
KEGG pathway dcc00910
Organism: Dermochelys coriacea (leatherback sea turtle) (Eukaryotes > Animals > Reptiles > Testudines)
Genes are placed on KEGG's reference pathway by orthology. The organism may not use every step.
Class: Metabolism > Energy metabolism

Reactions
Ammonia => Carbamoyl phosphate. 2 ATP + Ammonia + CO2 + H2O <=> 2 ADP + Orthophosphate + Carbamoyl phosphate (R00149, EC 6.3.4.16). Catalysed by carbamoyl-phosphate synthase (ammonia): CPS1 (119863334).
Ammonia => L-Glutamine. ATP + L-Glutamate + Ammonia <=> ADP + Orthophosphate + L-Glutamine (R00253, EC 6.3.1.2). Catalysed by glutamine synthetase: 119844311, GLUL (119860438).
L-Glutamate <=> Ammonia. L-Glutamate + NAD+ + H2O <=> 2-Oxoglutarate + Ammonia + NADH + H+ (R00243, EC 1.4.1.3). Catalysed by glutamate dehydrogenase (NAD(P)+): GLUD1 (119858284), 119860587.
L-Glutamate <=> Ammonia. L-Glutamate + NADP+ + H2O <=> 2-Oxoglutarate + Ammonia + NADPH + H+ (R00248, EC 1.4.1.3). Catalysed by glutamate dehydrogenase (NAD(P)+): GLUD1, 119860587.
CO2 => HCO3-. HCO3- + H+ <=> CO2 + H2O (R10092, EC 4.2.1.1). Catalysed by carbonic anhydrase: CA5A (119841146), CA7 (119841354), 119843795, CA6 (119845109), CA14 (119847835), 119851046, CA1 (119851047), 119851336, CA8 (119851373), 119852300, CA9 (119855958), CA12 (119862817); carbonic anhydrase 2: 119850560; carbonic anhydrase 4: CA4 (119844653).
